Reactions with no subsystem in Corynebacterium bouchesdurhonense DSM 100846
Subsystem of AGORA2 Corynebacterium bouchesdurhonense DSM 100846, a genome-scale metabolic model of Corynebacterium bouchesdurhonense DSM 100846, version 2.01. It holds 13 reactions and 24 genes.

1. ATP synthase (four protons for one ATP), EC 3.6.3.14
   ADP [cytosol] + 4 H+ [extracellular space] + phosphate [cytosol] <-> ATP [cytosol] + H2O [cytosol] + 3 H+ [cytosol]
   Genes: (BN4252_RS05735 and BN4252_RS05715 and BN4252_RS05725 and BN4252_RS05755 and BN4252_RS05730 and BN4252_RS05720) or BN4252_RS05740 or BN4252_RS05750 or BN4252_RS05745

2. cytochrome-c oxidase (2 protons), EC 1.9.3.1
   2 Ferrocytochrome C + 2 H+ + 0.5 O2 -> 2 Ferricytochrome c + H2O  (cytosol)
   Genes: BN4252_RS04475 or BN4252_RS02010 or BN4252_RS04465

3. cytochrome-c oxidase (H+/e- = 2), EC 1.9.3.1
   2 Ferrocytochrome C [cytosol] + 6 H+ [cytosol] + 0.5 O2 [cytosol] -> 2 Ferricytochrome c [cytosol] + H2O [cytosol] + 4 H+ [extracellular space]
   Genes: BN4252_RS04475 and BN4252_RS04465 and BN4252_RS02010

4. enterochelin synthase
   3 (2,3-Dihydroxybenzoyl)adenylate + 3 L-seryl-AMP -> 6 AMP + Enterochelin + 9 H+  (cytosol)
   Genes: BN4252_RS03705

5. formate dehydrogenase (quinone-8: 2 protons), EC 1.1.5.6
   Formate [cytosol] + 3 H+ [cytosol] + Ubiquinone-8 [cytosol] -> CO2 [cytosol] + 2 H+ [extracellular space] + Ubiquinol-8 [cytosol]
   Genes: (BN4252_RS00650 or BN4252_RS00645) and BN4252_RS00655

6. Fe2 NAD oxidoreductase
   2 Fe2+ + H+ + NAD+ <-> 2 Fe3+ + NADH  (cytosol)

7. bio1
   0.0071953 10-Formyltetrahydrofolate + 0.0071953 2-Demethylmenaquinone 8 + 0.0071953 5-Methyltetrahydrofolate + 0.0071953 acyl carrier protein + 0.0030956 Peptidoglycan polymer (n subunits) + 0.0071953 Adenosylcobalamin + 0.26756 L-alanine + 0.0071953 S-Adenosyl-L-methionine + 0.1934 L-arginine + 0.14833 L-asparagine + 0.14833 L-aspartate + 41.2914 ATP + 0.0071953 Biotin + 0.0071953 calcium(2+) + 0.0071953 Chloride + 0.025117 cardiolipin (tetraoctadecanoyl, n-C18:0) + 0.0071953 CoA + 0.0071953 Co2+ + 0.026124 CTP + 0.0071953 Cu2+ + 0.056954 L-cysteine + 0.0085979 dATP + 0.01827 dCTP + 0.01827 dGTP + DNA replication + 0.0085979 dTTP + 0.0071953 FAD + 0.0071953 Fe2+ + 0.0071953 Fe3+ + 0.0071953 FMN + 0.261 L-glutamine + 0.261 L-glutamate + 0.40933 Glycine + 0.0030956 glycerol teichoic acid (n=45), linked, unsubstituted + 0.0030956 glycerol teichoic acid (n=45), linked, D-ala substituted + 0.0030956 glycerol teichoic acid (n=45), linked, glucose substituted + 0.0071953 Reduced glutathione + 0.042403 GTP + 41.257 H+ + 0.081948 L-histidine + 0.27043 L-isoleucine + 0.0071953 potassium + 0.34746 L-leucine + 0.3237 L-lysine + 0.1135 L-methionine + 0.0071953 magnesium + 0.0071953 Mn2+ + 0.0071953 Menaquinone 8 + 0.0071953 NAD+ + 0.0071953 NADP+ + 0.025117 phosphatidylethanolamine (dioctadecanoyl, n-C18:0) + 0.025117 Phosphatidylglycerol (dioctadecanoyl, n-C18:0) + 0.17619 L-phenylalanine + 0.0071953 Protoheme + 0.16103 L-proline + Protein biosynthesis + 0.0071953 Putrescine + 0.0071953 Pyridoxal 5-phosphate + 0.0071953 Ubiquinone-8 + 0.0071953 Riboflavin + RNA transcription + 0.21675 L-serine + 0.0071953 Siroheme + 0.0071953 sulfate + 0.0071953 Spermidine + 0.0030956 Stearoyllipoteichoic acid (n=24), linked, unsubstituted + 0.0030956 Stearoyllipoteichoic acid (n=24), linked, N-acetyl-D-glucosamine + 0.0030956 Stearoyllipoteichoic acid (n=24), linked, D-alanine substituted + 0.0030956 Stearoyllipoteichoic acid (n=24), linked, glucose substituted + 0.0030956 minor teichoic acid (acetylgalactosamine glucose phosphate, n=30) + 0.0071953 5,6,7,8-Tetrahydrofolate + 0.0071953 Thiamine diphosphate + 0.18684 L-threonine + 0.054496 L-tryptophan + 0.11104 L-tyrosine + 0.0071953 UDP-N-acetyl-alpha-D-glucosamine(2-) + 0.0030956 Undecaprenyl diphosphate + 0.001806 UDP-D-glucuronate + 0.028225 UTP + 0.30772 L-valine + 0.0071953 Zinc -> 0.012382 Peptidoglycan polymer (n-1 subunits) + 41.257 ADP + 0.0071953 apoprotein + Produced biomass + 0.0071953 Cobinamide + 0.0071953 5,6-Dimethylbenzimidazole + 45.354 H2O + 41.2498 phosphate + 0.18488 Diphosphate  (cytosol)

8. ferredoxin oxidoreductase, EC 1.18.1.2
   Reduced ferredoxin + NADP+ <-> Oxidized ferredoxin + H+ + NADPH  (cytosol)
   Genes: BN4252_RS06335

9. NADH dehydrogenase (ubiquinone-8 ), EC 1.6.5.3
   H+ + NADH + Ubiquinone-8 -> NAD+ + Ubiquinol-8  (cytosol)
   Genes: BN4252_RS03425 or (BN4252_RS03045 or BN4252_RS07665)

10. NADH dehydrogenase (demethylmenaquinone-8 & 0 protons), EC 1.6.5.3
   2-Demethylmenaquinone 8 + H+ + NADH -> 2-Demethylmenaquinol 8 + NAD+  (cytosol)
   Genes: BN4252_RS03425

11. Nitrate reductase (Ubiquinol-8), EC 1.7.99.4
   2 H+ [cytosol] + Nitrate [cytosol] + Ubiquinol-8 [cytosol] -> H2O [cytosol] + 2 H+ [extracellular space] + Nitrite [cytosol] + Ubiquinone-8 [cytosol]
   Genes: BN4252_RS05820 and BN4252_RS05825 and BN4252_RS05830 and BN4252_RS05835

12. NADH dehydrogenase (menaquinone-8 & 0 protons), EC 1.6.5.3
   H+ + Menaquinone 8 + NADH -> Menaquinol 8 + NAD+  (cytosol)
   Genes: BN4252_RS03425

13. Nitrate reductase (Menaquinol-8), EC 1.7.99.4
   2 H+ [cytosol] + Menaquinol 8 [cytosol] + Nitrate [cytosol] -> H2O [cytosol] + 2 H+ [extracellular space] + Menaquinone 8 [cytosol] + Nitrite [cytosol]
   Genes: BN4252_RS05825 and BN4252_RS05830 and BN4252_RS05820 and BN4252_RS05835

Genes: BN4252_RS05735, BN4252_RS05715, BN4252_RS05725, BN4252_RS05755, BN4252_RS05730, BN4252_RS05720, BN4252_RS05740, BN4252_RS05750, BN4252_RS05745, BN4252_RS04475, BN4252_RS02010, BN4252_RS04465, BN4252_RS03705, BN4252_RS00650, BN4252_RS00645, BN4252_RS00655, BN4252_RS06335, BN4252_RS03425, BN4252_RS03045, BN4252_RS07665, BN4252_RS05820, BN4252_RS05825, BN4252_RS05830, BN4252_RS05835